A KEGG organism pathway
Organism: Brachybacterium saurashtrense (Prokaryotes > Bacteria > Actinomycetota > Brachybacterium)
Derived from the reference map by orthology, which does not show that the pathway is active here.

## Reaction sequence 1
Step 1: Pyruvate + Thiamin diphosphate => 2-(alpha-Hydroxyethyl)thiamine diphosphate. Pyruvate + Thiamin diphosphate <=> 2-(alpha-Hydroxyethyl)thiamine diphosphate + CO2 (R00014, EC 1.2.4.1). Catalysed by pyruvate dehydrogenase E1 component: aceE (DWV08_05830).
Step 2: 2-(alpha-Hydroxyethyl)thiamine diphosphate + Enzyme N6-(lipoyl)lysine <=> [Dihydrolipoyllysine-residue acetyltransferase] S-acetyldihydrolipoyllysine + Thiamin diphosphate (R03270, EC 1.2.4.1). Catalysed by pyruvate dehydrogenase E1 component: aceE.
Step 3: [Dihydrolipoyllysine-residue acetyltransferase] S-acetyldihydrolipoyllysine => Acetyl-CoA + Enzyme N6-(dihydrolipoyl)lysine. Acetyl-CoA + Enzyme N6-(dihydrolipoyl)lysine <=> CoA + [Dihydrolipoyllysine-residue acetyltransferase] S-acetyldihydrolipoyllysine (R02569, EC 2.3.1.12). Catalysed by pyruvate dehydrogenase E2 component (dihydrolipoyllysine-residue acetyltransferase): sucB (DWV08_05710).
Alternative to steps 1-3: Pyruvate => Acetyl-CoA. Pyruvate + CoA + NAD+ <=> Acetyl-CoA + CO2 + NADH + H+ (R00209, EC 1.2.1.104). Catalysed by pyruvate dehydrogenase E1 component: aceE; dihydrolipoyl dehydrogenase: lpdA (DWV08_05705); pyruvate dehydrogenase E2 component (dihydrolipoyllysine-residue acetyltransferase): sucB.
Step 4: Enzyme N6-(dihydrolipoyl)lysine <=> Enzyme N6-(lipoyl)lysine. Enzyme N6-(dihydrolipoyl)lysine + NAD+ <=> Enzyme N6-(lipoyl)lysine + NADH + H+ (R07618, EC 1.8.1.4). Catalysed by dihydrolipoyl dehydrogenase: lpdA.

## Reaction sequence 2
Step 1: Octanoyl-[acp] => [Lipoyl-carrier protein E2]-N6-octanoyl-L-lysine. Octanoyl-[acp] + Lipoyl-carrier protein E2 <=> [Lipoyl-carrier protein E2]-N6-octanoyl-L-lysine + Acyl-carrier protein (R12427, EC 2.3.1.181). Catalysed by lipoyl(octanoyl) transferase: DWV08_05720.
Step 2: [Lipoyl-carrier protein E2]-N6-octanoyl-L-lysine => Enzyme N6-(dihydrolipoyl)lysine. [Lipoyl-carrier protein E2]-N6-octanoyl-L-lysine + [Fe-S] cluster scaffold protein carrying a [4Fe-4S]2+ cluster + 2 S-Adenosyl-L-methionine + 2 Reduced [2Fe-2S] ferredoxin + 8 H+ <=> Enzyme N6-(dihydrolipoyl)lysine + [Fe-S] cluster scaffold protein + 2 Hydrogen sulfide + 4 Fe2+ + 2 L-Methionine + 2 5'-Deoxyadenosine + 2 Oxidized [2Fe-2S] ferredoxin (R12423, EC 2.8.1.8). Catalysed by lipoyl synthase: lipA (DWV08_05725).
Step 3: From the substrate of step 1: Octanoyl-[acp] => [Glycine cleavage system H]-N6-octanoyl-L-lysine. Octanoyl-[acp] + Glycine cleavage system H <=> [Glycine cleavage system H]-N6-octanoyl-L-lysine + Acyl-carrier protein (R12428, EC 2.3.1.181). Catalysed by lipoyl(octanoyl) transferase: DWV08_05720.
Step 4: [Glycine cleavage system H]-N6-octanoyl-L-lysine => Dihydrolipoylprotein. [Glycine cleavage system H]-N6-octanoyl-L-lysine + [Fe-S] cluster scaffold protein carrying a [4Fe-4S]2+ cluster + 2 S-Adenosyl-L-methionine + 2 Reduced [2Fe-2S] ferredoxin + 8 H+ <=> Dihydrolipoylprotein + [Fe-S] cluster scaffold protein + 2 Hydrogen sulfide + 4 Fe2+ + 2 L-Methionine + 2 5'-Deoxyadenosine + 2 Oxidized [2Fe-2S] ferredoxin (R12424, EC 2.8.1.8). Catalysed by lipoyl synthase: lipA.

## Reaction sequence 3
Step 1: Glycine + Lipoylprotein <=> [Protein]-S8-aminomethyldihydrolipoyllysine + CO2 (R03425, EC 1.4.4.2). Catalysed by glycine cleavage system P protein (glycine dehydrogenase): gcvP (DWV08_03465).
Step 2: [Protein]-S8-aminomethyldihydrolipoyllysine + Tetrahydrofolate <=> Dihydrolipoylprotein + 5,10-Methylenetetrahydrofolate + Ammonia (R04125, EC 2.1.2.10). Catalysed by glycine cleavage system T protein (aminomethyltransferase): gcvT (DWV08_03455).
Step 3: Dihydrolipoylprotein <=> Lipoylprotein. Dihydrolipoylprotein + NAD+ <=> Lipoylprotein + NADH + H+ (R03815, EC 1.8.1.4). Catalysed by dihydrolipoyl dehydrogenase: lpdA.
Step 4: From the substrate of step 2: Glycine + Tetrahydrofolate => Ammonia + 5,10-Methylenetetrahydrofolate. Glycine + Tetrahydrofolate + NAD+ <=> 5,10-Methylenetetrahydrofolate + Ammonia + CO2 + NADH + H+ (R01221, EC 1.4.1.27). Catalysed by glycine cleavage system P protein (glycine dehydrogenase): gcvP; dihydrolipoyl dehydrogenase: lpdA; glycine cleavage system T protein (aminomethyltransferase): gcvT; glycine cleavage system H protein: gcvH (DWV08_03460).

## Further reactions
Links Enzyme N6-(dihydrolipoyl)lysine + 2-Methylpropanoyl-CoA and [Dihydrolipoyllysine-residue (2-methylpropanoyl)transferase] S-(2-methylpropanoyl)dihydrolipoyllysine. 2-Methylpropanoyl-CoA + Enzyme N6-(dihydrolipoyl)lysine <=> CoA + [Dihydrolipoyllysine-residue (2-methylpropanoyl)transferase] S-(2-methylpropanoyl)dihydrolipoyllysine (R02662, EC 2.3.1.168). Catalysed by 2-oxoisovalerate dehydrogenase E2 component (dihydrolipoyl transacylase): DWV08_14355, DWV08_10485.
Links Enzyme N6-(dihydrolipoyl)lysine + (S)-2-Methylbutanoyl-CoA and [Dihydrolipoyllysine-residue (2-methylpropanoyl)transferase] S-(2-methylbutanoyl)dihydrolipoyllysine. (S)-2-Methylbutanoyl-CoA + Enzyme N6-(dihydrolipoyl)lysine <=> CoA + [Dihydrolipoyllysine-residue (2-methylpropanoyl)transferase] S-(2-methylbutanoyl)dihydrolipoyllysine (R03174, EC 2.3.1.168). Catalysed by 2-oxoisovalerate dehydrogenase E2 component (dihydrolipoyl transacylase): DWV08_14355, DWV08_10485.
Links Enzyme N6-(dihydrolipoyl)lysine + 3-Methylbutanoyl-CoA and [Dihydrolipoyllysine-residue (2-methylpropanoyl)transferase] S-(3-methylbutanoyl)dihydrolipoyllysine. 3-Methylbutanoyl-CoA + Enzyme N6-(dihydrolipoyl)lysine <=> CoA + [Dihydrolipoyllysine-residue (2-methylpropanoyl)transferase] S-(3-methylbutanoyl)dihydrolipoyllysine (R04097, EC 2.3.1.168). Catalysed by 2-oxoisovalerate dehydrogenase E2 component (dihydrolipoyl transacylase): DWV08_14355, DWV08_10485.
2-Oxoglutarate + Thiamin diphosphate => 3-Carboxy-1-hydroxypropyl-ThPP. 2-Oxoglutarate + Thiamin diphosphate <=> 3-Carboxy-1-hydroxypropyl-ThPP + CO2 (R00621, EC 1.2.4.2). Catalysed by multifunctional 2-oxoglutarate metabolism enzyme: DWV08_07150.
3-Carboxy-1-hydroxypropyl-ThPP + Enzyme N6-(lipoyl)lysine <=> [Dihydrolipoyllysine-residue succinyltransferase] S-succinyldihydrolipoyllysine + Thiamin diphosphate (R03316, EC 1.2.4.2). Catalysed by multifunctional 2-oxoglutarate metabolism enzyme: DWV08_07150.
Links Thiamin diphosphate + 3-Methyl-2-oxobutanoic acid and 2-Methyl-1-hydroxypropyl-ThPP. 3-Methyl-2-oxobutanoic acid + Thiamin diphosphate <=> 2-Methyl-1-hydroxypropyl-ThPP + CO2 (R07599, EC 1.2.4.4). Catalysed by 2-oxoisovalerate dehydrogenase E1 component subunit alpha: DWV08_14345, DWV08_10495; 2-oxoisovalerate dehydrogenase E1 component subunit beta: DWV08_14350, DWV08_10490.
Links 2-Methyl-1-hydroxypropyl-ThPP + Enzyme N6-(lipoyl)lysine and Thiamin diphosphate + [Dihydrolipoyllysine-residue (2-methylpropanoyl)transferase] S-(2-methylpropanoyl)dihydrolipoyllysine. 2-Methyl-1-hydroxypropyl-ThPP + Enzyme N6-(lipoyl)lysine <=> [Dihydrolipoyllysine-residue (2-methylpropanoyl)transferase] S-(2-methylpropanoyl)dihydrolipoyllysine + Thiamin diphosphate (R07600, EC 1.2.4.4). Catalysed by 2-oxoisovalerate dehydrogenase E1 component subunit alpha: DWV08_14345, DWV08_10495; 2-oxoisovalerate dehydrogenase E1 component subunit beta: DWV08_14350, DWV08_10490.
Links Thiamin diphosphate + 4-Methyl-2-oxopentanoate and 3-Methyl-1-hydroxybutyl-ThPP. 4-Methyl-2-oxopentanoate + Thiamin diphosphate <=> 3-Methyl-1-hydroxybutyl-ThPP + CO2 (R07601, EC 1.2.4.4). Catalysed by 2-oxoisovalerate dehydrogenase E1 component subunit alpha: DWV08_14345, DWV08_10495; 2-oxoisovalerate dehydrogenase E1 component subunit beta: DWV08_14350, DWV08_10490.
Links 3-Methyl-1-hydroxybutyl-ThPP + Enzyme N6-(lipoyl)lysine and Thiamin diphosphate + [Dihydrolipoyllysine-residue (2-methylpropanoyl)transferase] S-(3-methylbutanoyl)dihydrolipoyllysine. 3-Methyl-1-hydroxybutyl-ThPP + Enzyme N6-(lipoyl)lysine <=> [Dihydrolipoyllysine-residue (2-methylpropanoyl)transferase] S-(3-methylbutanoyl)dihydrolipoyllysine + Thiamin diphosphate (R07602, EC 1.2.4.4). Catalysed by 2-oxoisovalerate dehydrogenase E1 component subunit alpha: DWV08_14345, DWV08_10495; 2-oxoisovalerate dehydrogenase E1 component subunit beta: DWV08_14350, DWV08_10490.
Links Thiamin diphosphate + (S)-3-Methyl-2-oxopentanoic acid and 2-Methyl-1-hydroxybutyl-ThPP. (S)-3-Methyl-2-oxopentanoic acid + Thiamin diphosphate <=> 2-Methyl-1-hydroxybutyl-ThPP + CO2 (R07603, EC 1.2.4.4). Catalysed by 2-oxoisovalerate dehydrogenase E1 component subunit alpha: DWV08_14345, DWV08_10495; 2-oxoisovalerate dehydrogenase E1 component subunit beta: DWV08_14350, DWV08_10490.
Links 2-Methyl-1-hydroxybutyl-ThPP + Enzyme N6-(lipoyl)lysine and Thiamin diphosphate + [Dihydrolipoyllysine-residue (2-methylpropanoyl)transferase] S-(2-methylbutanoyl)dihydrolipoyllysine. 2-Methyl-1-hydroxybutyl-ThPP + Enzyme N6-(lipoyl)lysine <=> [Dihydrolipoyllysine-residue (2-methylpropanoyl)transferase] S-(2-methylbutanoyl)dihydrolipoyllysine + Thiamin diphosphate (R07604, EC 1.2.4.4). Catalysed by 2-oxoisovalerate dehydrogenase E1 component subunit alpha: DWV08_14345, DWV08_10495; 2-oxoisovalerate dehydrogenase E1 component subunit beta: DWV08_14350, DWV08_10490.
[Dihydrolipoyllysine-residue succinyltransferase] S-succinyldihydrolipoyllysine => Succinyl-CoA + Enzyme N6-(dihydrolipoyl)lysine. Succinyl-CoA + Enzyme N6-(dihydrolipoyl)lysine <=> CoA + [Dihydrolipoyllysine-residue succinyltransferase] S-succinyldihydrolipoyllysine (R02570, EC 2.3.1.61). Catalysed by multifunctional 2-oxoglutarate metabolism enzyme: DWV08_07150.
(R)-Lipoate => Lipoyl-AMP. ATP + (R)-Lipoate <=> Diphosphate + Lipoyl-AMP (R07770, EC 6.3.1.20). Catalysed by lipoate---protein ligase: DWV08_02100.
Octanoic acid => [Lipoyl-carrier protein E2]-N6-octanoyl-L-lysine. ATP + Octanoic acid + Lipoyl-carrier protein E2 <=> [Lipoyl-carrier protein E2]-N6-octanoyl-L-lysine + AMP + Diphosphate (R12429, EC 6.3.1.20). Catalysed by lipoate---protein ligase: DWV08_02100.
(R)-Lipoate => Lipoylprotein. ATP + (R)-Lipoate + Glycine cleavage system H <=> Lipoylprotein + AMP + Diphosphate (R12433, EC 6.3.1.20). Catalysed by lipoate---protein ligase: DWV08_02100.
Dihydrolipoate => Dihydrolipoyl-AMP. ATP + Dihydrolipoate <=> Dihydrolipoyl-AMP + Diphosphate (R12434). Catalysed by lipoate---protein ligase: DWV08_02100.
(R)-Lipoate => Enzyme N6-(lipoyl)lysine. ATP + (R)-Lipoate + Lipoyl-carrier protein E2 <=> Enzyme N6-(lipoyl)lysine + AMP + Diphosphate (R12449, EC 6.3.1.20). Catalysed by lipoate---protein ligase: DWV08_02100.

This pathway is Lipoic acid metabolism - Brachybacterium saurashtrense.
KEGG pathway bsau00785
Class: Metabolism > Metabolism of cofactors and vitamins

## Modules complete in this genome
Glycine cleavage system (M00621)
Pyruvate oxidation, pyruvate => acetyl-CoA (M00307)
Lipoic acid biosynthesis, plants and bacteria, octanoyl-ACP => dihydrolipoyl-E2/H (M00881)
